# Fgf23
Organism: Rattus norvegicus (translated from human by orthology)
Modification: phosphorylation
Evidence: text mining, prediction, high-throughput screens or automatic expansion of pathway diagrams; not curated as such by hand; the effect may be indirect
Protein name: Fibroblast growth factor 23

Proteins and sites reported downstream:
Fgfr1: Tyr560 [Reactome]; Tyr561 [Reactome]; Tyr637 [Reactome]; Tyr673 [Reactome]; Tyr683 [Reactome]
Nos3: Ser1176 [REACH; PMID 28463984]